Organism: Glycine max
Source: SoyCyc table of 20230103 (computationally predicted pathway/genome database)

Reaction steps:
1. a phosphatidylserine + ethanolamine <=> a phosphatidylethanolamine + L-serine (EC 2.7.8.29)
   no enzyme is linked to this step in the database

This is the pathway phosphatidylethanolamine biosynthesis III

Identifier: PWY-6273
Pathway class: Phosphatidylethanolamine Biosynthesis
Evidence in the reference record: experimental
References: PMID 17449644

Summary (from the reference record of this pathway):
Phospholipids are the major structural components of biological membranes in plants, animals, and yeasts. In plants, phospholipids predominate extra-chloroplast membranes including the plasma membrane, mitochondria membrane, endoplasmic reticulum, and microsomal membrane, with phosphatidylcholine and phosphatidylethanolamine being the major constituents. Phospholipids are mostly synthesized in the endoplasmic reticulum membrane. Once synthesized, they are transported to other phospholipid containing membranes. At least three different pathways contribute to the biosynthesis of an L-1-phosphatidylethanolamine in plants: The decarboxylation pathway (phosphatidylethanolamine biosynthesis I), the O-phosphoethanolamine transfer pathway (phosphatidylethanolamine biosynthesis II), and the base (head group) exchange pathway (phosphatidylethanolamine biosynthesis III). The phosphoethanolamine transfer pathway is believed to be the major pathway in plants.
